Pathway: Tyrosine metabolism - Proteus mirabilis BB2000
KEGG pathway pmib00350
Organism: Proteus mirabilis BB2000 (Prokaryotes > Bacteria > Enterobacteria > Proteus)
Derived from the reference map by orthology, which does not show that the pathway is active here.
Class: Metabolism > Amino acid metabolism

Reactions:
- L-Tyrosine <=> 3-(4-Hydroxyphenyl)pyruvate. L-Tyrosine + 2-Oxoglutarate <=> 3-(4-Hydroxyphenyl)pyruvate + L-Glutamate (R00734, EC 2.6.1.1, 2.6.1.57, 2.6.1.9). Catalysed by aspartate aminotransferase: aspC (BB2000_0834); histidinol-phosphate aminotransferase: hisC (BB2000_0734), BB2000_1493; aromatic-amino-acid transaminase: tyrB (BB2000_2745).
- 4-Hydroxyphenylacetate => 3,4-Dihydroxyphenylacetate. 4-Hydroxyphenylacetate + Oxygen + NADH + H+ <=> 3,4-Dihydroxyphenylacetate + NAD+ + H2O (R02698, EC 1.14.14.9). Catalysed by flavin reductase (NADH): hpaC (BB2000_0397).
- Succinate semialdehyde => Succinate. Succinate semialdehyde + NAD+ + H2O <=> Succinate + NADH + H+ (R00713, EC 1.2.1.16). Catalysed by succinate-semialdehyde dehydrogenase / glutarate-semialdehyde dehydrogenase: gabD (BB2000_3423).
- Succinate semialdehyde => Succinate. Succinate semialdehyde + NADP+ + H2O <=> Succinate + NADPH + H+ (R00714, EC 1.2.1.16, 1.2.1.79). Catalysed by succinate-semialdehyde dehydrogenase / glutarate-semialdehyde dehydrogenase: gabD.
- 3-Hydroxyphenylacetate => 3,4-Dihydroxyphenylacetate. 3-Hydroxyphenylacetate + Oxygen + NADH + H+ <=> 3,4-Dihydroxyphenylacetate + NAD+ + H2O (R03299, EC 1.14.14.9). Catalysed by flavin reductase (NADH): hpaC.
- 3,4-Dihydroxyphenylethyleneglycol <=> 3,4-Dihydroxymandelaldehyde. 3,4-Dihydroxyphenylethyleneglycol + NAD+ <=> 3,4-Dihydroxymandelaldehyde + NADH + H+ (R04880, EC 1.1.1.1). Catalysed by S-(hydroxymethyl)glutathione dehydrogenase / alcohol dehydrogenase: adhC (BB2000_0596); acetaldehyde dehydrogenase / alcohol dehydrogenase: adhE (BB2000_1517); alcohol dehydrogenase: BB2000_0728.
